# Cell wall organisation > pectin > rhamnogalacturonan I > modification and degradation > alpha-L-arabinofuranosidase activities

Organism: Daucus carota
Source: MapMan bin assignment (PLAZA 5.0)

Cell wall organisation > pectin > rhamnogalacturonan I > modification and degradation > alpha-L-arabinofuranosidase activities > bifunctional alpha-L-arabinofuranosidase and beta-D-xylosidase (ASD) (2):
DCAR_020631, DCAR_013510

Cell wall organisation > pectin > rhamnogalacturonan I > modification and degradation > alpha-L-arabinofuranosidase activities > bifunctional alpha-L-arabinofuranosidase and beta-D-xylosidase (BXL) (10):
DCAR_023335, DCAR_008715, DCAR_025857, DCAR_021840, DCAR_009480, DCAR_012369, DCAR_001800, DCAR_003937, DCAR_006662, DCAR_002504

Identifier: 21.3.2.2.4
Parent bin: Cell wall organisation > pectin > rhamnogalacturonan I > modification and degradation
Child terms with annotated genes: Cell wall organisation > pectin > rhamnogalacturonan I > modification and degradation > alpha-L-arabinofuranosidase activities > bifunctional alpha-L-arabinofuranosidase and beta-D-xylosidase (ASD) (2); Cell wall organisation > pectin > rhamnogalacturonan I > modification and degradation > alpha-L-arabinofuranosidase activities > bifunctional alpha-L-arabinofuranosidase and beta-D-xylosidase (BXL) (10)
